Organism: Oropetium thomaeum
Source: MapMan bin assignment (PLAZA 5.0)

Genes assigned to this bin (2):
- Ot_Chr1_g14271
- Ot_Chr1_gn31401

MapMan bin: DNA damage response > nucleotide excision repair (NER) > multi-functional TFIIh complex > core module > subunit TFB4
Identifier: 14.6.3.2.6
Parent bin: DNA damage response > nucleotide excision repair (NER) > multi-functional TFIIh complex > core module
